# Protein biosynthesis > ribosome biogenesis > large ribosomal subunit (LSU) > LSU proteome > component RPP1

Organism: Zostera marina
Source: MapMan bin assignment (PLAZA 5.0)

Genes assigned to this bin (2):
- Zosma01g37820
- Zosma06g00990

Identifier: 17.1.2.1.46
Parent bin: Protein biosynthesis > ribosome biogenesis > large ribosomal subunit (LSU) > LSU proteome
